Histidine metabolism - Cyanobium sp. NIES-981
KEGG pathway cyi00340
Organism: Cyanobium sp. NIES-981 (Prokaryotes > Bacteria > Cyanobacteriota > Cyanobium)
Genes are placed on KEGG's reference pathway by orthology. The organism may not use every step.
Class: Metabolism > Amino acid metabolism

[Histidine biosynthesis, PRPP => histidine (module M00026, partly present)]
1. 5-Phospho-alpha-D-ribose 1-diphosphate <=> 1-(5-Phospho-D-ribosyl)-ATP. 1-(5-Phospho-D-ribosyl)-ATP + Diphosphate <=> ATP + 5-Phospho-alpha-D-ribose 1-diphosphate (R01071, EC 2.4.2.17). Catalysed by ATP phosphoribosyltransferase: hisG (CBM981_0889); ATP phosphoribosyltransferase regulatory subunit: hisZ (CBM981_0482).
2. 1-(5-Phospho-D-ribosyl)-ATP => Phosphoribosyl-AMP. 1-(5-Phospho-D-ribosyl)-ATP + H2O <=> Phosphoribosyl-AMP + Diphosphate (R04035, EC 3.6.1.31). Catalysed by phosphoribosyl-AMP cyclohydrolase / phosphoribosyl-ATP pyrophosphohydrolase: hisI (CBM981_0118).
3. Phosphoribosyl-AMP => 5-(5-Phospho-D-ribosylaminoformimino)-1-(5-phosphoribosyl)-imidazole-4-carboxamide. Phosphoribosyl-AMP + H2O <=> 5-(5-Phospho-D-ribosylaminoformimino)-1-(5-phosphoribosyl)-imidazole-4-carboxamide (R04037, EC 3.5.4.19). Catalysed by phosphoribosyl-AMP cyclohydrolase / phosphoribosyl-ATP pyrophosphohydrolase: hisI.
4. 5-(5-Phospho-D-ribosylaminoformimino)-1-(5-phosphoribosyl)-imidazole-4-carboxamide <=> N-(5'-Phospho-D-1'-ribulosylformimino)-5-amino-1-(5''-phospho-D-ribosyl)-4-imidazolecarboxamide (R04640, EC 5.3.1.16). Catalysed by phosphoribosylformimino-5-aminoimidazole carboxamide ribotide isomerase: hisA (CBM981_0324).
5. N-(5'-Phospho-D-1'-ribulosylformimino)-5-amino-1-(5''-phospho-D-ribosyl)-4-imidazolecarboxamide => D-erythro-1-(Imidazol-4-yl)glycerol 3-phosphate. N-(5'-Phospho-D-1'-ribulosylformimino)-5-amino-1-(5''-phospho-D-ribosyl)-4-imidazolecarboxamide + L-Glutamine <=> D-erythro-1-(Imidazol-4-yl)glycerol 3-phosphate + 1-(5'-Phosphoribosyl)-5-amino-4-imidazolecarboxamide + L-Glutamate (R04558, EC 4.3.2.10). Catalysed by imidazole glycerol-phosphate synthase subunit HisF: hisF (CBM981_1479); imidazole glycerol-phosphate synthase subunit HisH: hisH (CBM981_1243).
6. D-erythro-1-(Imidazol-4-yl)glycerol 3-phosphate => 3-(Imidazol-4-yl)-2-oxopropyl phosphate. D-erythro-1-(Imidazol-4-yl)glycerol 3-phosphate <=> 3-(Imidazol-4-yl)-2-oxopropyl phosphate + H2O (R03457, EC 4.2.1.19). Catalysed by imidazoleglycerol-phosphate dehydratase: hisB (CBM981_2050).
7. 3-(Imidazol-4-yl)-2-oxopropyl phosphate <=> L-Histidinol phosphate. L-Histidinol phosphate + 2-Oxoglutarate <=> 3-(Imidazol-4-yl)-2-oxopropyl phosphate + L-Glutamate (R03243, EC 2.6.1.9). Catalysed by histidinol-phosphate aminotransferase: hisC (CBM981_3233).
8. L-Histidinol phosphate => L-Histidinol. Reaction R03013. No gene is listed for this step.
9. L-Histidinol => L-Histidinal. L-Histidinol + NAD+ <=> L-Histidinal + NADH + H+ (R03012, EC 1.1.1.23). Catalysed by histidinol dehydrogenase: hisD (CBM981_2929).
10. L-Histidinal => L-Histidine. L-Histidinal + H2O + NAD+ <=> L-Histidine + NADH + H+ (R01163, EC 1.1.1.23). Catalysed by histidinol dehydrogenase: hisD.

[Further reactions]
L-Histidine => Hercynine. L-Histidine + 3 S-Adenosyl-L-methionine + H+ <=> Hercynine + 3 S-Adenosyl-L-homocysteine (R01169, EC 2.1.1.44). Catalysed by L-histidine Nalpha-methyltransferase: egtD (CBM981_2288).
Imidazole-4-acetaldehyde => Imidazole-4-acetate. Imidazole-4-acetaldehyde + NAD+ + H2O <=> Imidazole-4-acetate + NADH + H+ (R04065, EC 1.2.1.3). Catalysed by aldehyde dehydrogenase (NAD+): alkH (CBM981_1740).
N-Formyl-L-aspartate => L-Aspartate. N-Formyl-L-aspartate + H2O <=> Formate + L-Aspartate (R00526, EC 3.5.1.15). Catalysed by aspartoacylase: CBM981_2944.
